# Purine metabolism - Hymenobacter volaticus
KEGG pathway hvl00230
Organism: Hymenobacter volaticus (Prokaryotes > Bacteria > Bacteroidota > Hymenobacter)
Genes are placed on KEGG's reference pathway by orthology. The organism may not use every step.
Class: Metabolism > Nucleotide metabolism

[De novo purine biosynthesis, PRPP + glutamine => IMP (module M00048, partly present)]
Step 1: 5-Phospho-alpha-D-ribose 1-diphosphate + L-Glutamine => 5-Phosphoribosylamine. 5-Phosphoribosylamine + Diphosphate + L-Glutamate <=> L-Glutamine + 5-Phospho-alpha-D-ribose 1-diphosphate + H2O (R01072, EC 2.4.2.14). Catalysed by amidophosphoribosyltransferase: purF (MUN86_20835).
Step 2: 5-Phosphoribosylamine => 5'-Phosphoribosylglycinamide. ATP + 5-Phosphoribosylamine + Glycine <=> ADP + Orthophosphate + 5'-Phosphoribosylglycinamide (R04144, EC 6.3.4.13). Catalysed by phosphoribosylamine---glycine ligase: purD (MUN86_20845).
Step 3: 5'-Phosphoribosylglycinamide => 5'-Phosphoribosyl-N-formylglycinamide. 10-Formyltetrahydrofolate + 5'-Phosphoribosylglycinamide <=> Tetrahydrofolate + 5'-Phosphoribosyl-N-formylglycinamide (R04325, EC 2.1.2.2). Catalysed by phosphoribosylglycinamide formyltransferase 1: purN (MUN86_20840).
Step 4: 5'-Phosphoribosyl-N-formylglycinamide => 2-(Formamido)-N1-(5'-phosphoribosyl)acetamidine. ATP + 5'-Phosphoribosyl-N-formylglycinamide + L-Glutamine + H2O <=> ADP + Orthophosphate + 2-(Formamido)-N1-(5'-phosphoribosyl)acetamidine + L-Glutamate (R04463, EC 6.3.5.3). Catalysed by phosphoribosylformylglycinamidine synthase subunit PurQ / glutaminase: MUN86_20865; phosphoribosylformylglycinamidine synthase subunit PurSL: MUN86_20870.
Step 5: 2-(Formamido)-N1-(5'-phosphoribosyl)acetamidine => Aminoimidazole ribotide. ATP + 2-(Formamido)-N1-(5'-phosphoribosyl)acetamidine <=> ADP + Orthophosphate + Aminoimidazole ribotide (R04208, EC 6.3.3.1). Catalysed by phosphoribosylformylglycinamidine cyclo-ligase: MUN86_20830.
Step 6: Aminoimidazole ribotide => 5-Carboxyamino-1-(5-phospho-D-ribosyl)imidazole. ATP + Aminoimidazole ribotide + HCO3- <=> ADP + Orthophosphate + 5-Carboxyamino-1-(5-phospho-D-ribosyl)imidazole (R07404, EC 6.3.4.18). Catalysed by 5-(carboxyamino)imidazole ribonucleotide synthase: MUN86_27215.
Step 7: 5-Carboxyamino-1-(5-phospho-D-ribosyl)imidazole <=> 1-(5-Phospho-D-ribosyl)-5-amino-4-imidazolecarboxylate. Reaction R07405. No gene is listed for this step.
Step 8: 1-(5-Phospho-D-ribosyl)-5-amino-4-imidazolecarboxylate <=> 1-(5'-Phosphoribosyl)-5-amino-4-(N-succinocarboxamide)-imidazole. ATP + 1-(5-Phospho-D-ribosyl)-5-amino-4-imidazolecarboxylate + L-Aspartate <=> ADP + Orthophosphate + 1-(5'-Phosphoribosyl)-5-amino-4-(N-succinocarboxamide)-imidazole (R04591, EC 6.3.2.6). Catalysed by phosphoribosylaminoimidazole-succinocarboxamide synthase: MUN86_20860.
Step 9: 1-(5'-Phosphoribosyl)-5-amino-4-(N-succinocarboxamide)-imidazole <=> 1-(5'-Phosphoribosyl)-5-amino-4-imidazolecarboxamide. 1-(5'-Phosphoribosyl)-5-amino-4-(N-succinocarboxamide)-imidazole <=> Fumarate + 1-(5'-Phosphoribosyl)-5-amino-4-imidazolecarboxamide (R04559, EC 4.3.2.2). Catalysed by adenylosuccinate lyase: purB (MUN86_16125).
Step 10: 1-(5'-Phosphoribosyl)-5-amino-4-imidazolecarboxamide => 1-(5'-Phosphoribosyl)-5-formamido-4-imidazolecarboxamide. Reaction R04560 or R06975. No gene is listed for this step.
Step 11: 1-(5'-Phosphoribosyl)-5-formamido-4-imidazolecarboxamide <=> IMP. Reaction R01127. No gene is listed for this step.

[Adenine ribonucleotide degradation, AMP => Urate (module M00958, partly present)]
Step 1: AMP => IMP. Reaction R00181. No gene is listed for this step.
Step 2: IMP => Inosine. IMP + H2O <=> Inosine + Orthophosphate (R01126, EC 3.1.3.5). Catalysed by 5'-nucleotidase: MUN86_17425; 5'/3'-nucleotidase: surE (MUN86_10300).
Step 3: From the substrate of step 1: AMP => Adenosine. AMP + H2O <=> Adenosine + Orthophosphate (R00183, EC 3.1.3.5). Catalysed by 5'-nucleotidase: MUN86_17425; 5'/3'-nucleotidase: surE.
Step 4: Adenosine => Inosine. Adenosine + H2O <=> Inosine + Ammonia (R01560, EC 3.5.4.4). Catalysed by adenosine deaminase: add (MUN86_30215).
Step 5: Inosine <=> Hypoxanthine. Reaction R01863. No gene is listed for this step.
Step 6: Hypoxanthine => Xanthine. Hypoxanthine + NAD+ + H2O <=> Xanthine + NADH + H+ (R01768, EC 1.17.1.4). Catalysed by xanthine dehydrogenase YagR molybdenum-binding subunit: MUN86_03755, MUN86_07800, MUN86_13825, MUN86_30600; xanthine dehydrogenase YagS FAD-binding subunit: MUN86_03760, MUN86_07795, MUN86_13830, MUN86_30660; xanthine dehydrogenase YagT iron-sulfur-binding subunit: MUN86_03765, MUN86_07790, MUN86_13835, MUN86_30665.
Step 7: Xanthine => Urate. Xanthine + NAD+ + H2O <=> Urate + NADH + H+ (R02103, EC 1.17.1.4). Catalysed by xanthine dehydrogenase YagR molybdenum-binding subunit: MUN86_03755, MUN86_07800, MUN86_13825, MUN86_30600; xanthine dehydrogenase YagS FAD-binding subunit: MUN86_03760, MUN86_07795, MUN86_13830, MUN86_30660; xanthine dehydrogenase YagT iron-sulfur-binding subunit: MUN86_03765, MUN86_07790, MUN86_13835, MUN86_30665.

[Guanine ribonucleotide biosynthesis, IMP => GDP,GTP (module M00050, partly present)]
Step 1: IMP => Xanthosine 5'-phosphate. IMP + NAD+ + H2O <=> Xanthosine 5'-phosphate + NADH + H+ (R01130, EC 1.1.1.205). Catalysed by IMP dehydrogenase: guaB (MUN86_18730).
Step 2: Xanthosine 5'-phosphate => GMP. ATP + Xanthosine 5'-phosphate + Ammonia <=> AMP + Diphosphate + GMP (R01230, EC 6.3.5.2). Catalysed by GMP synthase (glutamine-hydrolysing): guaA (MUN86_08560). Alternatively: ATP + Xanthosine 5'-phosphate + L-Glutamine + H2O <=> AMP + Diphosphate + GMP + L-Glutamate (R01231, EC 6.3.5.2). Catalysed by GMP synthase (glutamine-hydrolysing): guaA.
Step 3: GMP <=> GDP. ATP + GMP <=> ADP + GDP (R00332, EC 2.7.4.8). Catalysed by guanylate kinase: gmk (MUN86_19490).
Step 4: GDP <=> GTP. Reaction R00330. No gene is listed for this step.

[Adenine ribonucleotide biosynthesis, IMP => ADP,ATP (module M00049, partly present)]
Step 1: IMP => N6-(1,2-Dicarboxyethyl)-AMP. GTP + IMP + L-Aspartate <=> GDP + Orthophosphate + N6-(1,2-Dicarboxyethyl)-AMP (R01135, EC 6.3.4.4). Catalysed by adenylosuccinate synthase: MUN86_16190.
Step 2: N6-(1,2-Dicarboxyethyl)-AMP => AMP. N6-(1,2-Dicarboxyethyl)-AMP <=> Fumarate + AMP (R01083, EC 4.3.2.2). Catalysed by adenylosuccinate lyase: purB.
Step 3: AMP <=> ADP. ATP + AMP <=> 2 ADP (R00127, EC 2.7.4.3). Catalysed by adenylate kinase: MUN86_04890.
Step 4: ADP <=> ATP. Reaction R00331. No gene is listed for this step.

[Guanine ribonucleotide degradation, GMP => Urate (module M00959, partly present)]
Step 1: GMP => Guanosine. GMP + H2O <=> Guanosine + Orthophosphate (R01227, EC 3.1.3.5). Catalysed by 5'-nucleotidase: MUN86_17425; 5'/3'-nucleotidase: surE.
Step 2: Guanosine <=> Guanine. Reaction R02147. No gene is listed for this step.
Step 3: Guanine => Xanthine. Guanine + H2O <=> Xanthine + Ammonia (R01676, EC 3.5.4.3). Catalysed by guanine deaminase: MUN86_08820.
Step 4: Xanthine => Urate. Reaction R02103 (MUN86_03755, MUN86_07800, MUN86_13825, MUN86_30600, MUN86_03760, MUN86_07795, MUN86_13830, MUN86_30660, MUN86_03765, MUN86_07790, MUN86_13835, MUN86_30665), as in step 7 of module M00958.

[Further reactions]
  AMP => Adenine. AMP + H2O <=> Adenine + D-Ribose 5-phosphate (R00182, EC 3.2.2.4). Catalysed by AMP nucleosidase: MUN86_07840.
  Adenine => Hypoxanthine. Adenine + H2O <=> Hypoxanthine + Ammonia (R01244, EC 3.5.4.2). Catalysed by adenine deaminase: ade (MUN86_03645).
  Hypoxanthine => IMP. IMP + Diphosphate <=> Hypoxanthine + 5-Phospho-alpha-D-ribose 1-diphosphate (R01132, EC 2.4.2.8). Catalysed by hypoxanthine phosphoribosyltransferase: hpt (MUN86_04885).
  Deoxyadenosine => dAMP. ATP + Deoxyadenosine <=> ADP + dAMP (R02089, EC 2.7.1.76). Catalysed by deoxyadenosine/deoxycytidine kinase: MUN86_05620.
  dAMP <=> dADP. ATP + dAMP <=> ADP + dADP (R01547, EC 2.7.4.3). Catalysed by adenylate kinase: MUN86_04890.
  dAMP <=> Deoxyadenosine. dAMP + H2O <=> Deoxyadenosine + Orthophosphate (R02088, EC 3.1.3.5). Catalysed by 5'-nucleotidase: MUN86_17425; 5'/3'-nucleotidase: surE.
  Deoxyadenosine => Deoxyinosine. Deoxyadenosine + H2O <=> Deoxyinosine + Ammonia (R02556, EC 3.5.4.4). Catalysed by adenosine deaminase: add.
  Xanthine => Xanthosine 5'-phosphate. Xanthosine 5'-phosphate + Diphosphate <=> Xanthine + 5-Phospho-alpha-D-ribose 1-diphosphate (R02142, EC 2.4.2.8). Catalysed by hypoxanthine phosphoribosyltransferase: hpt.
  Xanthosine 5'-phosphate => Xanthosine. Xanthosine 5'-phosphate + H2O <=> Xanthosine + Orthophosphate (R02719, EC 3.1.3.5). Catalysed by 5'-nucleotidase: MUN86_17425; 5'/3'-nucleotidase: surE.
  (S)-Ureidoglycine => (S)-Ureidoglycolate. (S)-Ureidoglycine + H2O <=> (S)-Ureidoglycolate + Ammonia (R05554, EC 3.5.3.26). Catalysed by (S)-ureidoglycine aminohydrolase: MUN86_11495.
  Urea => HCO3- + Ammonia. Urea + 2 H2O <=> HCO3- + 2 Ammonia (R13420, EC 3.5.1.5). Catalysed by urease subunit alpha: ureC (MUN86_13715); urease subunit gamma/beta: MUN86_13705.
  ADP => dADP. dADP + Thioredoxin disulfide + H2O <=> Thioredoxin + ADP (R02017, EC 1.17.4.1). Catalysed by ribonucleoside-diphosphate reductase beta chain: MUN86_29400.
  ATP => 3',5'-Cyclic AMP. ATP <=> 3',5'-Cyclic AMP + Diphosphate (R00089, EC 4.6.1.1). Catalysed by adenylate cyclase: MUN86_17460, MUN86_25565.
  Guanine => GMP. GMP + Diphosphate <=> Guanine + 5-Phospho-alpha-D-ribose 1-diphosphate (R01229, EC 2.4.2.8). Catalysed by hypoxanthine phosphoribosyltransferase: hpt.
  GDP => dGDP. dGDP + Thioredoxin disulfide + H2O <=> GDP + Thioredoxin (R02019, EC 1.17.4.1). Catalysed by ribonucleoside-diphosphate reductase beta chain: MUN86_29400.
  dGTP => dGMP. dGTP + H2O <=> dGMP + Diphosphate (R01855, EC 3.6.1.-). Catalysed by XTP/dITP diphosphohydrolase: rdgB (MUN86_18505).
  dGMP <=> Deoxyguanosine. dGMP + H2O <=> Deoxyguanosine + Orthophosphate (R01968, EC 3.1.3.5). Catalysed by 5'-nucleotidase: MUN86_17425; 5'/3'-nucleotidase: surE.
  dGMP <=> dGDP. ATP + dGMP <=> ADP + dGDP (R02090, EC 2.7.4.8). Catalysed by guanylate kinase: gmk.
  N6-Succino-2-amino-2'-deoxyadenylate => dZMP. N6-Succino-2-amino-2'-deoxyadenylate <=> dZMP + Fumarate (R12851, EC 4.3.2.2). Catalysed by adenylosuccinate lyase: purB.
  dZMP => dZDP. dZMP + ATP <=> dZDP + ADP (R12852, EC 2.7.4.8). Catalysed by guanylate kinase: gmk.
  dGTP => Deoxyguanosine. dGTP + H2O <=> Deoxyguanosine + Triphosphate (R01856, EC 3.1.5.1). Catalysed by dGTPase: dgt (MUN86_08535).
  Guanosine 3'-diphosphate 5'-triphosphate <=> Guanosine 3',5'-bis(diphosphate). Guanosine 3'-diphosphate 5'-triphosphate + H2O <=> Guanosine 3',5'-bis(diphosphate) + Orthophosphate (R03409, EC 3.6.1.11, 3.6.1.40). Catalysed by exopolyphosphatase / guanosine-5'-triphosphate,3'-diphosphate pyrophosphatase: MUN86_09385, MUN86_19150.
  GTP => 3',5'-Cyclic GMP. GTP <=> 3',5'-Cyclic GMP + Diphosphate (R00434, EC 4.6.1.1). Catalysed by adenylate cyclase: MUN86_17460, MUN86_25565.
  ITP => IMP. ITP + H2O <=> IMP + Diphosphate (R00720, EC 3.6.1.66). Catalysed by XTP/dITP diphosphohydrolase: rdgB.
  ADP-ribose => D-Ribose 5-phosphate. ADP-ribose + H2O <=> AMP + D-Ribose 5-phosphate (R01054, EC 3.6.1.13, 3.6.1.-). Catalysed by ADP-ribose diphosphatase: MUN86_12920.
  alpha-D-Ribose 1-phosphate <=> D-Ribose 5-phosphate (R01057, EC 5.4.2.2). Catalysed by phosphoglucomutase: MUN86_15270.
  XTP => Xanthosine 5'-phosphate. XTP + H2O <=> Xanthosine 5'-phosphate + Diphosphate (R02720, EC 3.6.1.66). Catalysed by XTP/dITP diphosphohydrolase: rdgB.
  dITP => 2'-Deoxyinosine 5'-phosphate. dITP + H2O <=> 2'-Deoxyinosine 5'-phosphate + Diphosphate (R03531, EC 3.6.1.66). Catalysed by XTP/dITP diphosphohydrolase: rdgB.
  3'-AMP => Adenosine. 3'-AMP + H2O <=> Adenosine + Orthophosphate (R01562, EC 3.1.3.6). Catalysed by 5'/3'-nucleotidase: surE.
  Guanosine 3'-phosphate => Guanosine. Guanosine 3'-phosphate + H2O <=> Guanosine + Orthophosphate (R02148, EC 3.1.3.6). Catalysed by 5'/3'-nucleotidase: surE.
  Sulfate => Adenylyl sulfate. ATP + Sulfate <=> Diphosphate + Adenylyl sulfate (R00529, EC 2.7.7.4). Catalysed by sulfate adenylyltransferase subunit 1: MUN86_08720; sulfate adenylyltransferase subunit 2: MUN86_08725.
